# KEGG_MITOCHONDRIAL_TRANS-2-ENOYL-COA_REDUCTASE

Organism: Populus trichocarpa
Source: PlantGSEA

mitochondrial trans-2-enoyl-CoA reductase

Genes (1):
Potri.001G233300
